Glutathione metabolism in Limibacillus halophilus

Class: Sulfur metabolism. Proteins placed by automatic annotation (unreviewed entries).

Member: glutathione gamma-glutamate hydrolase (EC 3.4.19.13); gamma-glutamyltransferase (EC 2.3.2.2). Genes: FHR98_002791 (A0A839SZL8)
  glutathione + H2O = L-cysteinylglycine + L-glutamate [RHEA:28807]
  an N-terminal (5-L-glutamyl)-[peptide] + an alpha-amino acid = 5-L-glutamyl amino acid + an N-terminal L-alpha-aminoacyl-[peptide] [RHEA:23904]
  an S-substituted glutathione + H2O = an S-substituted L-cysteinylglycine + L-glutamate [RHEA:59468]
